Pathway: Nucleotide excision repair - Brevibacillus composti
KEGG pathway bcop03420
Organism: Brevibacillus composti (Prokaryotes > Bacteria > Bacilli > Brevibacillus)
Genes are placed on KEGG's reference pathway by orthology. The organism may not use every step.
Class: Genetic Information Processing > Replication and repair

Genes:
- mfd (JD108_00690): transcription-repair coupling factor [K03723; EC 5.6.2.4]
- uvrA (JD108_19860): excinuclease ABC subunit UvrA [K03701]
- uvrB (JD108_19865): excinuclease ABC subunit UvrB [K03702]
- uvrC (JD108_16020): excinuclease ABC subunit UvrC [K03703]
- JD108_14985: ATP-dependent helicase [K03657; EC 5.6.2.4]
- JD108_16535: UvrD-helicase domain-containing protein [K03657; EC 5.6.2.4]
- pcrA (JD108_03145): DNA helicase PcrA [K03657; EC 5.6.2.4]
- JD108_07265: ATP-dependent helicase [K03657; EC 5.6.2.4]
- JD108_10500: UvrD-helicase domain-containing protein [K03657; EC 5.6.2.4]
- polA (JD108_16730): DNA polymerase I [K02335; EC 2.7.7.7]
- ligA (JD108_03150): NAD-dependent DNA ligase LigA [K01972; EC 6.5.1.2]
- JD108_07155: helicase-associated domain-containing protein [K10843; EC 5.6.2.4]
